Thymidylate biosynthesis in Salipaludibacillus LMS25

Genome GCF_024362805.1 (Bacilli); 4 of 7 orthologous groups present.

- NrdD, Anaerobic ribonucleoside-triphosphate reductase (COG1328; EC 1.1.98.6): MM221_RS20340 (WP_255236038.1, 616 aa)
- Dut2, Dimeric dUTPase (COG4508; EC 3.6.1.23): MM221_RS02945 (WP_255236758.1, 166 aa)
- ThyA, Thymidylate synthase (COG0207; EC 2.1.1.45): MM221_RS04710 (WP_255237062.1, 264 aa), MM221_RS15825 (WP_255235244.1, 325 aa)
- Tmk, Thymidylate kinase (COG0125; EC 2.7.4.9): MM221_RS09030 (WP_255237838.1, 209 aa)
Not found in this genome: Dcd (COG0717), Dut (COG0756), ThyX (COG1351)
